# Solute transport > primary active transport > V-type ATPase complex > peripheral V1 subcomplex > subunit F

Organism: Micromonas commoda
Source: MapMan bin assignment (PLAZA 5.0)

Genes assigned to this bin (1):
- MCO03G460

Identifier: 24.1.1.2.6
Parent bin: Solute transport > primary active transport > V-type ATPase complex > peripheral V1 subcomplex
